Organism: Neptuniibacter caesariensis. Proteins placed by automatic annotation (unreviewed entries).

Member: thymidylate synthase (EC 2.1.1.45). Genes: thyA (MED92_04584, A0A7U8C739)
  dUMP + (6R)-5,10-methylene-5,6,7,8-tetrahydrofolate = 7,8-dihydrofolate + dTMP [RHEA:12104]

Pathway: dTTP biosynthesis (pyrimidine metabolism) in Neptuniibacter caesariensis.
